# beta-Lactam resistance - Candidatus Competibacteraceae bacterium Lyne_18-Q3-R50-59_BATAC.383_cln
KEGG pathway cbly01501
Organism: Candidatus Competibacteraceae bacterium Lyne_18-Q3-R50-59_BATAC.383_cln (Prokaryotes > Bacteria > other Gammaproteobacteria > unclassified Gammaproteobacteria)
Genes are placed on KEGG's reference pathway by orthology. The organism may not use every step.
Only part of this genome's gene assignments is listed here.
Class: Human Diseases > Drug resistance: antimicrobial

## Interactions and regulation (reference wiring, genes placed by orthology)
  Key: -> activation, -| inhibition, => induced expression, =| repressed expression, --- binding, -+- dissociation, ..> indirect effect, -/- lost interaction, ... state change.
  blaOXA -| beta-Lactam antibiotics
  beta-Lactam antibiotics -| mrdA; IPM89_04615 [acrB]

## Genes
  nagZ (IPM89_14710): beta-N-acetylhexosaminidase [K01207; EC 3.2.1.52]
  mrdA (IPM89_04855): penicillin-binding protein 2 [K05515; EC 3.4.16.4]
  blaOXA (IPM89_08435): beta-lactamase class D [K17838; EC 3.5.2.6]
  IPM89_04615: efflux RND transporter permease subunit [K18138]
